Tetrahydrofolate interconversion in Paraburkholderia atlantica

Class: One-carbon metabolism. Proteins placed by automatic annotation (unreviewed entries).

Member: glycine hydroxymethyltransferase (EC 2.1.2.1). Genes: glyA (HDG40_004755, D5WC76), glyA (HDG40_000063, A0A7W8V1G4), glyA (HDG40_002353, A0A7W8V617)
  (6R)-5,10-methylene-5,6,7,8-tetrahydrofolate + glycine + H2O = (6S)-5,6,7,8-tetrahydrofolate + L-serine [RHEA:15481]
Member: methylenetetrahydrofolate reductase (NADH) (EC 1.5.1.54); methylenetetrahydrofolate reductase [NAD(P)H] (EC 1.5.1.20). Genes: HDG40_006226 (A0A7W8QE77)
  (6S)-5-methyl-5,6,7,8-tetrahydrofolate + NAD(+) = (6R)-5,10-methylene-5,6,7,8-tetrahydrofolate + NADH + H(+) [RHEA:19821]
Member: methylenetetrahydrofolate dehydrogenase (NADP(+)) (EC 1.5.1.5); methenyltetrahydrofolate cyclohydrolase (EC 3.5.4.9). Genes: folD (HDG40_003329, A0A7W8Q8J2)
  (6R)-5,10-methylene-5,6,7,8-tetrahydrofolate + NADP(+) = (6R)-5,10-methenyltetrahydrofolate + NADPH [RHEA:22812]
  (6R)-5,10-methenyltetrahydrofolate + H2O = (6R)-10-formyltetrahydrofolate + H(+) [RHEA:23700]
